A KEGG organism pathway
Organism: Neisseria animalis (Prokaryotes > Bacteria > Betaproteobacteria > Neisseria)
Projected from a reference pathway through KEGG orthologs, so not all of it need apply to this organism.

Reactions
L-Tyrosine <=> 3-(4-Hydroxyphenyl)pyruvate. L-Tyrosine + 2-Oxoglutarate <=> 3-(4-Hydroxyphenyl)pyruvate + L-Glutamate (R00734, EC 2.6.1.1, 2.6.1.57, 2.6.1.9). Catalysed by aspartate aminotransferase: D0T90_00195; histidinol-phosphate aminotransferase: D0T90_08325; aromatic-amino-acid transaminase: D0T90_08110.
Prephenate => 3-(4-Hydroxyphenyl)pyruvate. Prephenate + NAD+ <=> 3-(4-Hydroxyphenyl)pyruvate + CO2 + NADH + H+ (R01728, EC 1.3.1.12). Catalysed by prephenate dehydrogenase: D0T90_02895.

This pathway is Novobiocin biosynthesis - Neisseria animalis.
KEGG pathway naq00401
Class: Metabolism > Biosynthesis of other secondary metabolites
